# Protein translocation > chloroplast > thylakoid membrane SRP insertion system > SRP receptor protein (cpFtsY)

Organism: Petunia axillaris
Source: MapMan bin assignment (PLAZA 5.0)

Genes assigned to this bin (1):
- Peaxi162Scf00021g00118

Identifier: 23.1.7.4
Parent bin: Protein translocation > chloroplast > thylakoid membrane SRP insertion system
